# Chromatin organisation > nucleosome remodeling > other chromatin remodeling activities > Rad5/16-like group

Organism: Calamus simplicifolius
Source: MapMan bin assignment (PLAZA 5.0)

Chromatin organisation > nucleosome remodeling > other chromatin remodeling activities > Rad5/16-like group > chromatin remodeling factor (Rad5) (2):
CALSI_Maker00001234, CALSI_Maker00008266

Chromatin organisation > nucleosome remodeling > other chromatin remodeling activities > Rad5/16-like group > chromatin remodeling factor (Rad5-like) (1):
CALSI_Maker00030319

Chromatin organisation > nucleosome remodeling > other chromatin remodeling activities > Rad5/16-like group > chromatin remodeling factor (Ris1) (2):
CALSI_Maker00014124 CALSI_Maker00022291

Identifier: 12.4.8.3
Parent bin: Chromatin organisation > nucleosome remodeling > other chromatin remodeling activities
Child terms with annotated genes: Chromatin organisation > nucleosome remodeling > other chromatin remodeling activities > Rad5/16-like group > chromatin remodeling factor (Rad5) (2); Chromatin organisation > nucleosome remodeling > other chromatin remodeling activities > Rad5/16-like group > chromatin remodeling factor (Rad5-like) (1); Chromatin organisation > nucleosome remodeling > other chromatin remodeling activities > Rad5/16-like group > chromatin remodeling factor (Ris1) (2)
